One subsystem of KBase model GCF_000015825.1, a genome-scale metabolic model of Methanoculleus marisnigri JR1: 11 reactions and 4 genes.
The model file names no subsystems; reactions are grouped by the subsystem or pathway that their identifiers have in BiGG, VMH, KEGG or MetaCyc, so a group may be only a fragment of its pathway.

1. L-Tyrosine:2-oxoglutarate aminotransferase, EC 2.6.1.1, 2.6.1.5, 2.6.1.57
   2-Oxoglutarate + L-Tyrosine ⇌ L-Glutamate + p-hydroxyphenylpyruvate  (cytosol)
   Genes: (MEMAR_RS00290 and MEMAR_RS00015 and MEMAR_RS07370 and hisC) or (MEMAR_RS00290 and hisC)

2. S-adenosyl-L-methionine:3-(all-trans-octaprenyl)benzene-1,2-diol 2-O-methyltransferase, EC 2.1.1.222
   S-Adenosyl-L-methionine + 2-Octaprenyl-6-hydroxyphenol → S-Adenosyl-homocysteine + H+ + 2-Octaprenyl-6-methoxyphenol  (cytosol)

3. all-trans-octaprenyl-diphosphate:4-hydroxybenzoate 3-octaprenyltransferase, EC 2.5.1.-, 2.5.1.39
   4-Hydroxybenzoate + Farnesylfarnesylgeraniol → PPi + H+ + 3-Octaprenyl-4-hydroxybenzoate  (cytosol)

4. 3-octaprenyl-4-hydroxybenzoate carboxy-lyase, EC 4.1.1.-
   H+ + 3-Octaprenyl-4-hydroxybenzoate → CO2 + 2-Octaprenylphenol  (cytosol)

5. Chorismate hydroxymutase, EC 5.4.4.2, 5.4.99.6
   Chorismate → Isochorismate  (cytosol)

6. rxn03397_c0, EC 2.1.1.201
   S-Adenosyl-L-methionine + 2-Octaprenyl-6-methoxy-1,4-benzoquinone → S-Adenosyl-homocysteine + H+ + 2-Octaprenyl-3-methyl-6-methoxy-1,4-benzoquinone  (cytosol)

7. 2-Octaprenyl-3-methyl-6-methoxy-1,4-benzoquinone ,NADPH2:oxygen oxidoreductase, EC 1.14.13.-
   NADPH + O2 + H+ + 2-Octaprenyl-3-methyl-6-methoxy-1,4-benzoquinone → H2O + NADP + 2-Octaprenyl-3-methyl-5-hydroxy-6-methoxy-1,4-benzoquinone  (cytosol)

8. 3-demethylubiquinone-9 3-o-methyltransferase, EC 2.1.1.64
   S-Adenosyl-L-methionine + 2-Octaprenyl-3-methyl-5-hydroxy-6-methoxy-1,4-benzoquinone → S-Adenosyl-homocysteine + H+ + Ubiquinone-8  (cytosol)

9. (1R,6R)-6-hydroxy-2-succinylcyclohexa-2,4-diene-1-carboxylate hydrolyase (2-succinylbenzoate-forming), EC 4.2.1.113
   SHCHC → H2O + Succinylbenzoate  (cytosol)

10. O-Succinylbenzoate:CoA ligase (AMP-forming), EC 6.2.1.26
   ATP + CoA + Succinylbenzoate → PPi + AMP + H+ + Succinylbenzoyl-CoA  (cytosol)

11. O-Succinylbenzoyl-CoA 1,4-dihydroxy-2-naphthoate-lyase, EC 4.1.3.36
   Succinylbenzoyl-CoA → CoA + 1-4-Dihydroxy-2-naphthoate  (cytosol)

Subsystem: Ubiquinone and other terpenoid-quinone biosynthesis